Organism: Mycobacterium seoulense. Proteins placed by automatic annotation (unreviewed entries).

Sub-pathway: D-glyceraldehyde 3-phosphate and glycerone phosphate from D-glucose
Step 2 of 4: glucose-6-phosphate isomerase (EC 5.3.1.9). Genes: pgi (MSEO_28910, A0A7I7P2U0)
  alpha-D-glucose 6-phosphate = beta-D-fructose 6-phosphate [RHEA:11816]
Step 3 of 4: 6-phosphofructokinase (EC 2.7.1.11); tagatose-6-phosphate kinase (EC 2.7.1.144). Genes: pfkA (MSEO_03790, A0A7I7NUB9)
  beta-D-fructose 6-phosphate + ATP = beta-D-fructose 1,6-bisphosphate + ADP + H(+) [RHEA:16109]
  D-tagatofuranose 6-phosphate + ATP = D-tagatofuranose 1,6-bisphosphate + ADP + H(+) [RHEA:12420]
Step 4 of 4: fructose-bisphosphate aldolase (EC 4.1.2.13). Genes: MSEO_40510 (A0A7I7P6A8), fba (MSEO_45010, A0A7I7P7P7)
  beta-D-fructose 1,6-bisphosphate = D-glyceraldehyde 3-phosphate + dihydroxyacetone phosphate [RHEA:14729]

Sub-pathway: D-glyceraldehyde 3-phosphate from glycerone phosphate
Step 1 of 1: triose-phosphate isomerase (EC 5.3.1.1). Genes: tpiA (MSEO_08920, A0A7I7NUU1)
  D-glyceraldehyde 3-phosphate = dihydroxyacetone phosphate [RHEA:18585]

Sub-pathway: pyruvate from D-glyceraldehyde 3-phosphate
Step 2 of 5: phosphoglycerate kinase (EC 2.7.2.3). Genes: pgk (MSEO_08910, A0A7I7NX22)
  (2R)-3-phosphoglycerate + ATP = (2R)-3-phospho-glyceroyl phosphate + ADP [RHEA:14801]
Step 3 of 5: phosphoglycerate mutase (2,3-diphosphoglycerate-dependent) (EC 5.4.2.11); phosphoglycerate mutase (2,3-diphosphoglycerate-independent) (EC 5.4.2.12). Genes: gpmA (MSEO_46230, A0A7I7P6H4)
  (2R)-2-phosphoglycerate = (2R)-3-phosphoglycerate [RHEA:15901]
Step 4 of 5: phosphopyruvate hydratase (EC 4.2.1.11). Genes: eno (MSEO_27780, A0A7I7P0T1)
  (2R)-2-phosphoglycerate = phosphoenolpyruvate + H2O [RHEA:10164]
Step 5 of 5: pyruvate kinase (EC 2.7.1.40). Genes: pykA (MSEO_10950, A0A7I7NV74)
  pyruvate + ATP = phosphoenolpyruvate + ADP + H(+) [RHEA:18157]

Not placed at a step:
Other members. Genes: MSEO_40570 (A0A7I7P7B5)

Pathway: glycolysis (carbohydrate degradation) in Mycobacterium seoulense.
